EFNA1
Organism: Canis lupus familiaris

Ligands in cell-cell communication lists:
- EPHA1: listed by ConnectomeDB2025; inferred from the human pair; PMID 22568954
- EPHA10: listed by ConnectomeDB2025; inferred from the human pair; PMID 15777695
- EPHA2: listed by ConnectomeDB2025; inferred from the human pair; PMID 15777695, 22568954
- EPHA3: listed by ConnectomeDB2025; inferred from the human pair; PMID 22568954
- EPHA4: listed by ConnectomeDB2025; inferred from the human pair; PMID 22568954
- EPHA5: listed by ConnectomeDB2025; inferred from the human pair; PMID 22568954
- EPHA6: listed by ConnectomeDB2025; inferred from the human pair; PMID 22568954
- EPHA7: listed by ConnectomeDB2025; inferred from the human pair; PMID 22568954
- EPHA8: listed by ConnectomeDB2025; inferred from the human pair; PMID 22568954
- EPHB2: listed by ConnectomeDB2025; inferred from the human pair; PMID 22568954